MapMan bin: Cytoskeleton organisation > microtubular network > microtubule dynamics > microtubule (MT) plus-end-tracking > MT plus-end-tracking protein (SPR1)
Species: Acer truncatum
Database: MapMan bin assignment (PLAZA 5.0)
Identifier: 20.1.5.1.3
Parent bin: Cytoskeleton organisation > microtubular network > microtubule dynamics > microtubule (MT) plus-end-tracking

Genes assigned to this bin (5):
- Atru.chr9.2134
- Atru.chr9.523
- Atru.chr12.558
- Atru.chr11.1614
- Atru.chr8.506
